# RNA processing > RNA modification > acetylation > adaptor protein

Organism: Ananas comosus
Source: MapMan bin assignment (PLAZA 5.0)

Genes assigned to this bin (1):
- Aco006313

Identifier: 16.5.9.2
Parent bin: RNA processing > RNA modification > acetylation
